# Fatty acid elongation - Xenopus tropicalis (tropical clawed frog)
KEGG pathway xtr00062
Organism: Xenopus tropicalis (tropical clawed frog) (Eukaryotes > Animals > Amphibians > Anura)
The steps and any description are KEGG's general ones. This genome's genes are matched to them by orthology.
Class: Metabolism > Lipid metabolism

## Fatty acid elongation in mitochondria (module M00085, complete in this genome)
Step 1: Acyl-CoA + Acetyl-CoA => 3-Oxoacyl-CoA. Acyl-CoA + Acetyl-CoA <=> CoA + 3-Oxoacyl-CoA (R00391, EC 2.3.1.16). Catalysed by acetyl-CoA acyltransferase 2: acaa2 (779631); acetyl-CoA acyltransferase: hadhb (394747).
Step 2: 3-Oxoacyl-CoA <=> (3S)-3-Hydroxyacyl-CoA. (3S)-3-Hydroxyacyl-CoA + NAD+ <=> 3-Oxoacyl-CoA + NADH + H+ (R01778, EC 1.1.1.211, 1.1.1.35). Catalysed by 3-hydroxyacyl-CoA dehydrogenase: hadh (496484); enoyl-CoA hydratase / long-chain 3-hydroxyacyl-CoA dehydrogenase: hadha (394832).
Step 3: (3S)-3-Hydroxyacyl-CoA <=> trans-2,3-Dehydroacyl-CoA. (3S)-3-Hydroxyacyl-CoA <=> trans-2,3-Dehydroacyl-CoA + H2O (R02685, EC 4.2.1.17). Catalysed by enoyl-CoA hydratase: echs1 (448019); enoyl-CoA hydratase / long-chain 3-hydroxyacyl-CoA dehydrogenase: hadha.
Step 4: trans-2,3-Dehydroacyl-CoA => Acyl-CoA. Acyl-CoA + NADP+ <=> trans-2,3-Dehydroacyl-CoA + NADPH + H+ (R07162, EC 1.3.1.38). Catalysed by mitochondrial enoyl-[acyl-carrier protein] reductase / trans-2-enoyl-CoA reductase: XB5816429 (100170432), mecr (549125).
Step 5: From the substrate of step 1: Butanoyl-CoA + Acetyl-CoA => 3-Oxohexanoyl-CoA. Acetyl-CoA + Butanoyl-CoA <=> CoA + 3-Oxohexanoyl-CoA (R01177, EC 2.3.1.16). Catalysed by acetyl-CoA acyltransferase 2: acaa2; acetyl-CoA acyltransferase: hadhb.
Step 6: 3-Oxohexanoyl-CoA <=> (S)-Hydroxyhexanoyl-CoA. (S)-Hydroxyhexanoyl-CoA + NAD+ <=> 3-Oxohexanoyl-CoA + NADH + H+ (R04748, EC 1.1.1.211, 1.1.1.35). Catalysed by 3-hydroxyacyl-CoA dehydrogenase: hadh; enoyl-CoA hydratase / long-chain 3-hydroxyacyl-CoA dehydrogenase: hadha.
Step 7: (S)-Hydroxyhexanoyl-CoA <=> trans-Hex-2-enoyl-CoA. (S)-Hydroxyhexanoyl-CoA <=> trans-Hex-2-enoyl-CoA + H2O (R04749, EC 4.2.1.17). Catalysed by enoyl-CoA hydratase: echs1; enoyl-CoA hydratase / long-chain 3-hydroxyacyl-CoA dehydrogenase: hadha.
Step 8: trans-Hex-2-enoyl-CoA => Hexanoyl-CoA. trans-Hex-2-enoyl-CoA + NADPH + H+ <=> Hexanoyl-CoA + NADP+ (R06985, EC 1.3.1.38). Catalysed by mitochondrial enoyl-[acyl-carrier protein] reductase / trans-2-enoyl-CoA reductase: XB5816429, mecr.
Step 9: Hexanoyl-CoA + Acetyl-CoA => 3-Oxooctanoyl-CoA. Hexanoyl-CoA + Acetyl-CoA <=> CoA + 3-Oxooctanoyl-CoA (R04747, EC 2.3.1.16). Catalysed by acetyl-CoA acyltransferase 2: acaa2; acetyl-CoA acyltransferase: hadhb.
Step 10: 3-Oxooctanoyl-CoA <=> (S)-3-Hydroxyoctanoyl-CoA. (S)-3-Hydroxyoctanoyl-CoA + NAD+ <=> 3-Oxooctanoyl-CoA + NADH + H+ (R04745, EC 1.1.1.211, 1.1.1.35). Catalysed by 3-hydroxyacyl-CoA dehydrogenase: hadh; enoyl-CoA hydratase / long-chain 3-hydroxyacyl-CoA dehydrogenase: hadha.
Step 11: (S)-3-Hydroxyoctanoyl-CoA <=> trans-Oct-2-enoyl-CoA. (S)-3-Hydroxyoctanoyl-CoA <=> trans-Oct-2-enoyl-CoA + H2O (R04746, EC 4.2.1.17). Catalysed by enoyl-CoA hydratase: echs1; enoyl-CoA hydratase / long-chain 3-hydroxyacyl-CoA dehydrogenase: hadha.
Step 12: trans-Oct-2-enoyl-CoA => Octanoyl-CoA. Octanoyl-CoA + NADP+ <=> trans-Oct-2-enoyl-CoA + NADPH + H+ (R03776, EC 1.3.1.38). Catalysed by mitochondrial enoyl-[acyl-carrier protein] reductase / trans-2-enoyl-CoA reductase: XB5816429, mecr.
Step 13: Octanoyl-CoA + Acetyl-CoA => 3-Oxodecanoyl-CoA. Octanoyl-CoA + Acetyl-CoA <=> CoA + 3-Oxodecanoyl-CoA (R03778, EC 2.3.1.16). Catalysed by acetyl-CoA acyltransferase 2: acaa2; acetyl-CoA acyltransferase: hadhb.
Step 14: 3-Oxodecanoyl-CoA <=> (S)-Hydroxydecanoyl-CoA. (S)-Hydroxydecanoyl-CoA + NAD+ <=> 3-Oxodecanoyl-CoA + NADH + H+ (R04743, EC 1.1.1.211, 1.1.1.35). Catalysed by 3-hydroxyacyl-CoA dehydrogenase: hadh; enoyl-CoA hydratase / long-chain 3-hydroxyacyl-CoA dehydrogenase: hadha.
Step 15: (S)-Hydroxydecanoyl-CoA <=> trans-Dec-2-enoyl-CoA. (S)-Hydroxydecanoyl-CoA <=> trans-Dec-2-enoyl-CoA + H2O (R04744, EC 4.2.1.17). Catalysed by enoyl-CoA hydratase: echs1; enoyl-CoA hydratase / long-chain 3-hydroxyacyl-CoA dehydrogenase: hadha.
Step 16: trans-Dec-2-enoyl-CoA => Decanoyl-CoA. Decanoyl-CoA + NADP+ <=> trans-Dec-2-enoyl-CoA + NADPH + H+ (R04753, EC 1.3.1.38). Catalysed by mitochondrial enoyl-[acyl-carrier protein] reductase / trans-2-enoyl-CoA reductase: XB5816429, mecr.
Step 17: Decanoyl-CoA + Acetyl-CoA => 3-Oxododecanoyl-CoA. Decanoyl-CoA + Acetyl-CoA <=> CoA + 3-Oxododecanoyl-CoA (R04742, EC 2.3.1.16). Catalysed by acetyl-CoA acyltransferase 2: acaa2; acetyl-CoA acyltransferase: hadhb.
Step 18: 3-Oxododecanoyl-CoA <=> (S)-3-Hydroxydodecanoyl-CoA. (S)-3-Hydroxydodecanoyl-CoA + NAD+ <=> 3-Oxododecanoyl-CoA + NADH + H+ (R04741, EC 1.1.1.211, 1.1.1.35). Catalysed by 3-hydroxyacyl-CoA dehydrogenase: hadh; enoyl-CoA hydratase / long-chain 3-hydroxyacyl-CoA dehydrogenase: hadha.
Step 19: (S)-3-Hydroxydodecanoyl-CoA <=> 2-trans-Dodecenoyl-CoA. (S)-3-Hydroxydodecanoyl-CoA <=> 2-trans-Dodecenoyl-CoA + H2O (R04170, EC 4.2.1.17). Catalysed by enoyl-CoA hydratase: echs1; enoyl-CoA hydratase / long-chain 3-hydroxyacyl-CoA dehydrogenase: hadha.
Step 20: 2-trans-Dodecenoyl-CoA => Lauroyl-CoA. Lauroyl-CoA + NADP+ <=> 2-trans-Dodecenoyl-CoA + NADPH + H+ (R03856, EC 1.3.1.38). Catalysed by mitochondrial enoyl-[acyl-carrier protein] reductase / trans-2-enoyl-CoA reductase: XB5816429, mecr.
Step 21: Lauroyl-CoA + Acetyl-CoA => 3-Oxotetradecanoyl-CoA. Lauroyl-CoA + Acetyl-CoA <=> CoA + 3-Oxotetradecanoyl-CoA (R03858, EC 2.3.1.16). Catalysed by acetyl-CoA acyltransferase 2: acaa2; acetyl-CoA acyltransferase: hadhb.
Step 22: 3-Oxotetradecanoyl-CoA <=> (S)-3-Hydroxytetradecanoyl-CoA. (S)-3-Hydroxytetradecanoyl-CoA + NAD+ <=> 3-Oxotetradecanoyl-CoA + NADH (R04739, EC 1.1.1.211, 1.1.1.35). Catalysed by 3-hydroxyacyl-CoA dehydrogenase: hadh; enoyl-CoA hydratase / long-chain 3-hydroxyacyl-CoA dehydrogenase: hadha.
Step 23: (S)-3-Hydroxytetradecanoyl-CoA <=> trans-Tetradec-2-enoyl-CoA. (S)-3-Hydroxytetradecanoyl-CoA <=> trans-Tetradec-2-enoyl-CoA + H2O (R04740, EC 4.2.1.17). Catalysed by enoyl-CoA hydratase: echs1; enoyl-CoA hydratase / long-chain 3-hydroxyacyl-CoA dehydrogenase: hadha.
Step 24: trans-Tetradec-2-enoyl-CoA => Tetradecanoyl-CoA. Tetradecanoyl-CoA + NADP+ <=> trans-Tetradec-2-enoyl-CoA + NADPH + H+ (R03989, EC 1.3.1.38). Catalysed by mitochondrial enoyl-[acyl-carrier protein] reductase / trans-2-enoyl-CoA reductase: XB5816429, mecr.
Step 25: Tetradecanoyl-CoA + Acetyl-CoA => 3-Oxopalmitoyl-CoA. Tetradecanoyl-CoA + Acetyl-CoA <=> CoA + 3-Oxopalmitoyl-CoA (R03991, EC 2.3.1.16). Catalysed by acetyl-CoA acyltransferase 2: acaa2; acetyl-CoA acyltransferase: hadhb.
Step 26: 3-Oxopalmitoyl-CoA <=> (S)-3-Hydroxyhexadecanoyl-CoA. (S)-3-Hydroxyhexadecanoyl-CoA + NAD+ <=> 3-Oxopalmitoyl-CoA + NADH + H+ (R04737, EC 1.1.1.211, 1.1.1.35). Catalysed by 3-hydroxyacyl-CoA dehydrogenase: hadh; enoyl-CoA hydratase / long-chain 3-hydroxyacyl-CoA dehydrogenase: hadha.
Step 27: (S)-3-Hydroxyhexadecanoyl-CoA <=> trans-Hexadec-2-enoyl-CoA. (S)-3-Hydroxyhexadecanoyl-CoA <=> trans-Hexadec-2-enoyl-CoA + H2O (R04738, EC 4.2.1.17). Catalysed by enoyl-CoA hydratase: echs1; enoyl-CoA hydratase / long-chain 3-hydroxyacyl-CoA dehydrogenase: hadha.
Step 28: trans-Hexadec-2-enoyl-CoA => Palmitoyl-CoA. Palmitoyl-CoA + NADP+ <=> trans-Hexadec-2-enoyl-CoA + NADPH + H+ (R01278, EC 1.3.1.38). Catalysed by mitochondrial enoyl-[acyl-carrier protein] reductase / trans-2-enoyl-CoA reductase: XB5816429, mecr.

## Further reactions
- Palmitoyl-CoA => Hexadecanoic acid. Palmitoyl-CoA + H2O <=> CoA + Hexadecanoic acid (R01274, EC 3.1.2.2, 3.1.2.22). Catalysed by acyl-coenzyme A thioesterase 1/2/4: acot2 (100144968), 100498625; palmitoyl-protein thioesterase: ppt2 (100101696), ppt1 (448650); acyl-coenzyme A thioesterase 7: acot7 (779821).
- Malonyl-CoA + Very-long-chain acyl-CoA => Very-long-chain 3-oxoacyl-CoA. Very-long-chain acyl-CoA + Malonyl-CoA <=> Very-long-chain 3-oxoacyl-CoA + CO2 + CoA (R10825, EC 2.3.1.199). Catalysed by elongation of very long chain fatty acids protein 6: elovl3 (100497108), elovl6 (550011); elongation of very long chain fatty acids protein 2: elovl2 (548913); elongation of very long chain fatty acids protein 5: elovl5 (496694); elongation of very long chain fatty acids protein 1: elovl1 (549398); elongation of very long chain fatty acids protein 4: elovl4 (100496222), MGC115163 (101732387); elongation of very long chain fatty acids protein 7: elovl7 (448054).
- Very-long-chain 3-oxoacyl-CoA => Very-long-chain (3R)-3-hydroxyacyl-CoA. Very-long-chain (3R)-3-hydroxyacyl-CoA + NADP+ <=> Very-long-chain 3-oxoacyl-CoA + NADPH + H+ (R10826, EC 1.1.1.330). Catalysed by 17beta-estradiol 17-dehydrogenase / very-long-chain 3-oxoacyl-CoA reductase: XB5863530 (100497556), hsd17b12 (549988).
- Very-long-chain (3R)-3-hydroxyacyl-CoA => Very-long-chain trans-2,3-dehydroacyl-CoA. Very-long-chain (3R)-3-hydroxyacyl-CoA <=> Very-long-chain trans-2,3-dehydroacyl-CoA + H2O (R10827, EC 4.2.1.134). Catalysed by very-long-chain (3R)-3-hydroxyacyl-CoA dehydratase: hacd1 (100145048), hacd2 (100216187), hacd3 (100379797), hacd4 (100490902).
- Very-long-chain trans-2,3-dehydroacyl-CoA => Long-chain acyl-CoA. Very-long-chain acyl-CoA + NADP+ <=> Very-long-chain trans-2,3-dehydroacyl-CoA + NADPH + H+ (R10828, EC 1.3.1.93). Catalysed by very-long-chain enoyl-CoA reductase: tecr (493561), tecrl2 (780081).
- Long-chain acyl-CoA => Long-chain fatty acid. Long-chain acyl-CoA + H2O <=> Long-chain fatty acid + CoA (R09450, EC 3.1.2.2). Catalysed by acyl-coenzyme A thioesterase 1/2/4: acot2, 100498625; acyl-coenzyme A thioesterase THEM4: 101735170; acyl-coenzyme A thioesterase 7: acot7; acyl-coenzyme A thioesterase MBLAC2: mblac2 (100490709).

## Modules complete in this genome
- Fatty acid elongation in endoplasmic reticulum (M00415)
- Fatty acid elongation in mitochondria (M00085)
